One subsystem of Path2Models BMID000000140638, a genome-scale metabolic model of Nematostella vectensis: 32 reactions and 28 genes.
The model assigns no subsystems; reactions are grouped by the KEGG pathway of their KEGG reaction, so a group may be only a fragment of its pathway. Arrows are two-way because the pipeline did not curate directions.

- H2O + crotonoyl-CoA(4-) <=> (S)-3-hydroxybutanoyl-CoA(4-) in the intracellular. (S)-3-Hydroxybutanoyl-CoA hydro-lyase (EC 4.2.1.-, 4.2.1.116, 4.2.1.17, 4.2.1.55), encoded by NEMVE_v1g108550 or NEMVE_v1g195800.
- H(+) + NADH(2-) + acetoacetyl-CoA(4-) <=> (S)-3-hydroxybutanoyl-CoA(4-) + NAD(+) in the intracellular. (S)-3-Hydroxybutanoyl-CoA:NAD+ oxidoreductase (EC 1.1.1.157, 1.1.1.211, 1.1.1.35), encoded by NEMVE_v1g200530.
- CoA + 2-oxoadipate(2-) + NAD(+) <=> NADH(2-) + CO(2) + glutaryl-CoA(5-) in the intracellular. 2-oxoadipate dehydrogenase complex (EC 1.2.1.52, 1.2.4.2, 1.8.1.4, 2.3.1.61), encoded by NEMVE_v1g189628.
- CO(2) + crotonoyl-CoA(4-) + a reduced electron-transfer flavoprotein <=> Electron-transferring flavoprotein + glutaryl-CoA(5-) in the intracellular. Glutaryl-CoA:(acceptor) 2,3-oxidoreductase (decarboxylating) (EC 1.3.8.6, 1.3.99.7), encoded by NEMVE_v1g159736.
- H(+) + 5-hydroxy-L-kynurenine <=> CO(2) + 5-hydroxykynurenamine in the intracellular. 5-Hydroxykynurenamine decarboxy-lyase (EC 4.1.1.28), encoded by NEMVE_v1g204120 or NEMVE_v1g98001.
- H2O + 5-hydroxykynurenamine + dioxygen <=> NH4(+) + H2O + hydrogen peroxide + quinoline-4,6-diol in the intracellular. 5-Hydroxykynurenamine:oxygen oxidoreductase(deaminating)(flavin-containing) (EC 1.4.3.4), encoded by NEMVE_v1g229539.
- dioxygen + 3-Hydroxykynurenamine <=> NH4(+) + hydrogen peroxide + quinoline-4,8-diol in the intracellular. 3-Hydroxykynurenamine:oxygen oxidoreductase(deaminating)(flavin-containing) (EC 1.4.3.4), encoded by NEMVE_v1g229539.
- H(+) + H2O + serotonin + dioxygen <=> H(+) + (5-hydroxyindol-3-yl)acetaldehyde + NH4(+) + hydrogen peroxide in the intracellular. 5-Hydroxytryptamine:oxygen oxidoreductase(deaminating)(flavin-containing) (EC 1.4.3.21, 1.4.3.22, 1.4.3.4), encoded by NEMVE_v1g229539.
- 2 H(+) + NADH(2-) + (5-hydroxyindol-3-yl)acetate <=> (5-hydroxyindol-3-yl)acetaldehyde + H2O + NAD(+) in the intracellular. 5-Hydroxyindoleacetaldehyde:NAD+ oxidoreductase (EC 1.2.1.3), encoded by NEMVE_v1g154509 or NEMVE_v1g170078 or NEMVE_v1g175287 or NEMVE_v1g179476 or NEMVE_v1g192075 or NEMVE_v1g235302.
- H(+) + (5-hydroxyindol-3-yl)acetate + hydrogen peroxide <=> (5-hydroxyindol-3-yl)acetaldehyde + H2O + dioxygen in the intracellular. 5-hydroxyindoleacetaldehyde:oxygen oxidoreductase (EC 1.2.3.1), encoded by NEMVE_v1g154509 or NEMVE_v1g170078 or NEMVE_v1g175287 or NEMVE_v1g179476 or NEMVE_v1g192075 or NEMVE_v1g235302.
- 2 H(+) + 2 hydrogen peroxide + 2 superoxide + Cinnavalininate <=> 2 3-hydroxyanthranilate + 4 dioxygen in the intracellular. R02670 (EC 1.11.1.21, 1.11.1.6), encoded by NEMVE_v1g103289.
- H(+) + cis,cis-2-amino-3-(3-oxoprop-1-enyl)but-2-enedioate <=> 3-hydroxyanthranilate + dioxygen in the intracellular. 3-Hydroxyanthranilate:oxygen 3,4-oxidoreductase (decyclizing) (EC 1.13.11.6), encoded by NEMVE_v1g178517.
- H2O + 3-hydroxy-L-kynurenine zwitterion <=> H(+) + L-alanine zwitterion + 3-hydroxyanthranilate in the intracellular. 3-Hydroxy-L-kynurenine hydrolase (EC 3.7.1.3), encoded by NEMVE_v1g235255.
- H(+) + N-formylanthranilate + L-alanine zwitterion <=> N-formyl-L-kynurenine zwitterion + H2O in the intracellular. Formylkynurenine hydrolase (EC 3.7.1.3), encoded by NEMVE_v1g235255.
- dioxygen + L-tryptophan zwitterion <=> N-formyl-L-kynurenine zwitterion in the intracellular. L-tryptophan:oxygen 2,3-oxidoreductase (decyclizing) (EC 1.13.11.11, 1.13.11.52), encoded by NEMVE_v1g244579 or NEMVE_v1g157887.
- H(+) + L-kynurenine zwitterion + formate <=> N-formyl-L-kynurenine zwitterion + H2O in the intracellular. N-Formyl-L-kynurenine amidohydrolase (EC 3.5.1.9), encoded by NEMVE_v1g203948.
- H2O + L-kynurenine zwitterion <=> H(+) + anthranilate + L-alanine zwitterion in the intracellular. L-Kynurenine hydrolase (EC 3.7.1.3), encoded by NEMVE_v1g235255.
- H2O + N-formylanthranilate <=> H(+) + anthranilate + formate in the intracellular. N-Formylanthranilate amidohydrolase (EC 3.5.1.9), encoded by NEMVE_v1g203948.
- H2O + 5-hydroxy-N-formylkynurenine <=> H(+) + 5-hydroxy-L-kynurenine + formate in the intracellular. Aryl-formylamine amidohydrolase (EC 3.5.1.9), encoded by NEMVE_v1g203948.
- melatonin + dioxygen <=> N1-acetyl-N2-formyl-5-methoxykynuramine in the intracellular. melatonin:oxygen 2,3-dioxygenase (indole-decyclizing) (EC 1.13.11.42, 1.13.11.52), encoded by NEMVE_v1g244579.
- Formyl-5-hydroxykynurenamine <=> serotonin + dioxygen in the intracellular. 5-hydroxytryptamine:oxygen 2,3-dioxygenase (indole-decyclizing) (EC 1.13.11.42, 1.13.11.52), encoded by NEMVE_v1g244579.
- dioxygen + 5-hydroxy-L-tryptophan zwitterion <=> 5-hydroxy-N-formylkynurenine in the intracellular. 5-hydroxy-L-tryptophan:oxygen 2,3-dioxygenase (indole-decyclizing) (EC 1.13.11.42, 1.13.11.52), encoded by NEMVE_v1g244579.
- H2O + NADP(+) + 3-hydroxy-L-kynurenine zwitterion <=> H(+) + L-kynurenine zwitterion + dioxygen + NADPH in the intracellular. L-Kynurenine,NADPH:oxygen oxidoreductase (3-hydroxylating) (EC 1.14.13.9), encoded by NEMVE_v1g182924 or NEMVE_v1g92823.
- 2-oxoglutarate + L-kynurenine zwitterion <=> 4-(2-aminophenyl)-2,4-dioxobutanoate + L-glutamate in the intracellular. L-Kynurenine:2-oxoglutarate aminotransferase (EC 2.6.1.7), encoded by NEMVE_v1g173158.
- 2-oxoglutarate + 3-hydroxy-L-kynurenine zwitterion <=> 4-(2-amino-3-hydroxyphenyl)-2,4-dioxobutanoate + L-glutamate in the intracellular. 3-Hydroxy-L-kynurenine:2-oxoglutarate aminotransferase (EC 2.6.1.7), encoded by NEMVE_v1g173158.
- H(+) + H2O + dioxygen + tryptaminium <=> H(+) + NH4(+) + hydrogen peroxide + indole-3-acetaldehyde in the intracellular. Tryptamine:oxygen oxidoreductase(deaminating) (EC 1.4.3.21, 1.4.3.22, 1.4.3.4), encoded by NEMVE_v1g229539 or NEMVE_v1g243223.
- H2O + indole-3-acetaldehyde + NAD(+) <=> 2 H(+) + NADH(2-) + indole-3-acetate in the intracellular. Indole-3-acetaldehyde:NAD+ oxidoreductase (EC 1.2.1.3), encoded by NEMVE_v1g154509 or NEMVE_v1g170078 or NEMVE_v1g175287 or NEMVE_v1g179476 or NEMVE_v1g192075 or NEMVE_v1g235302.
- H2O + indole-3-acetamide <=> NH4(+) + indole-3-acetate in the intracellular. Indole-3-acetamide amidohydrolase (EC 3.5.1.4), encoded by NEMVE_v1g114332.
- H(+) + 5-hydroxy-L-tryptophan zwitterion <=> CO(2) + serotonin in the intracellular. 5-Hydroxy-L-tryptophan decarboxy-lyase (EC 4.1.1.28), encoded by NEMVE_v1g204120 or NEMVE_v1g98001.
- 2 H(+) + cis,cis-2-amino-3-(3-oxoprop-1-enyl)but-2-enedioate <=> CO(2) + 2-aminomuconic 6-semialdehyde in the intracellular. 2-Amino-3-carboxymuconate semialdehyde carboxy-lyase (EC 4.1.1.45), encoded by NEMVE_v1g126268.
- H(+) + L-tryptophan zwitterion <=> CO(2) + tryptaminium in the intracellular. L-Tryptophan decarboxy-lyase (EC 4.1.1.28), encoded by NEMVE_v1g204120 or NEMVE_v1g98001.
- CoA + acetoacetyl-CoA(4-) <=> 2 acetyl-CoA(4-) in the intracellular. Acetyl-CoA:acetyl-CoA C-acetyltransferase (EC 2.3.1.16, 2.3.1.9), encoded by NEMVE_v1g169195 or NEMVE_v1g239738.

Subsystem: Tryptophan metabolism